Cell wall organisation > hemicellulose > heteromannan > biosynthesis > mannan biosynthesis accessory protein
Cardamine hirsuta, MapMan bin assignment (PLAZA 5.0)

Identifier: 21.2.3.1.2
Parent bin: Cell wall organisation > hemicellulose > heteromannan > biosynthesis

Genes assigned to this bin (2):
- CARHR097060
- CARHR041790
